glutaminyl-tRNAgln biosynthesis via transamidation

Organism: Brassica oleracea var. capitata
Source: Boleracea_capitataCyc enzyme list, placed on PMN pathways by enzyme name (computationally predicted pathway/genome database)

Steps:
1. a tRNAGln + L-glutamate + ATP => an L-glutamyl-[tRNAGln] + AMP + diphosphate (EC 6.1.1.24; RXN-9386)
   no enzyme is linked to this step in the database
2. ATP + an L-glutamyl-[tRNAGln] => a 5-phosphooxy-L-glutamyl-[tRNAGln] + ADP (RXN-20082)
   no enzyme is linked to this step in the database
3. L-glutamine + H2O => L-glutamate + ammonia + H+ (EC 3.5.1.38, 3.5.1.2; GLUTAMIN-RXN)
   enzyme: glutaminase, encoded by Bol040159, Bol040340, Bol005151, Bol028244, Bol027396, Bol040111, Bol027089, Bol025285, Bol030033, Bol020565, Bol024863, Bol035485, Bol042436, Bol024116, Bol024864, Bol015920, Bol008756, Bol027988, Bol017517, Bol030230, Bol043875, Bol010004, Bol032584, Bol036255, Bol032551, Bol010282, Bol022500, Bol008957, Bol028561, Bol016565, Bol014895, Bol012801, Bol033790, Bol024339, Bol023919, Bol023987, Bol039694, Bol007337, Bol034754, Bol028342, Bol013701
4. a 5-phosphooxy-L-glutamyl-[tRNAGln] + ammonium => an L-glutaminyl-[tRNAGln] + phosphate + H+ (RXN-20083)
   no enzyme is linked to this step in the database
   follows step 2

Genes (41): Bol040159, Bol040340, Bol005151, Bol028244, Bol027396, Bol040111, Bol027089, Bol025285, Bol030033, Bol020565, Bol024863, Bol035485, Bol042436, Bol024116, Bol024864, Bol015920, Bol008756, Bol027988, Bol017517, Bol030230, Bol043875, Bol010004, Bol032584, Bol036255, Bol032551, Bol010282, Bol022500, Bol008957, Bol028561, Bol016565, Bol014895, Bol012801, Bol033790, Bol024339, Bol023919, Bol023987, Bol039694, Bol007337, Bol034754, Bol028342, Bol013701

Identifier: PWY-5921
Pathway class: Aminoacyl-tRNA Charging
Linked pathways: L-glutamate -> L-glutamate Biosynthesis
Evidence in the reference record: computational

Summary (from the reference record of this pathway):
The production of glutaminyl-tRNA-gln can occur in two different ways. In Gram-negative bacteria and in the cytosol of eukaryotic cells, there are separate tRNA synthetases for charging tRNAgln with L-glutamine and tRNAGlu with L-glutamate (see tRNA charging). However, Gram-positive bacteria (such as Bacillus subtilis), archaea and the chloroplasts and mitochondria of eukaryotic cells lack a synthetase for charging tRNAgln with L-glutamine (although in some protists and fungi, it is imported from the cytosol into mitochondria). This results in a misacylation of tRNAgln with L-glutamate by a nondiscriminating glutamyl-tRNAGlx synthetase. A second enzyme, glutamyl-tRNAGln amidotransferase, is used to transamidate the misacylated glutamyl-tRNA(gln) to glutaminyl-tRNA-gln. In [PMID 9342321] and in [PMID 18441100]). Other tRNA-dependent amino acid transformations have been reported for asparaginyl-tRNA, selenocysteinyl-tRNA and formylmethionyl-tRNA (reviewed in [PMID 9048478]).
